AGORA2 Leuconostoc pseudomesenteroides ERR2221296: Pentose and glucuronate interconversions
Organism: Leuconostoc pseudomesenteroides ERR2221296
6 reactions and 9 genes.
Reactions are grouped by the subsystem they have in other AGORA2 strains.

1. arabinose-5-phosphate isomerase (A5PISO), EC 5.3.1.13
   D-ribulose 5-phosphate(2-) ⇌ D-Arabinose 5-phosphate  (cytoplasm)
   Genes: ERR2221296.contigs.RAST.CDS.1053 or ERR2221296.contigs.RAST.CDS.637

2. L-arabinitol:NADP oxidoreductase (ABTOXy), EC 1.1.1.21
   L-arabinitol + NADP+ ⇌ L-arabinose + H+ + NADPH  (cytoplasm)
   Genes: ERR2221296.contigs.RAST.CDS.1494 or ERR2221296.contigs.RAST.CDS.701

3. L-arabinose isomerase (ARAI), EC 5.3.1.4
   L-arabinose ⇌ L-Ribulose  (cytoplasm)
   Genes: ERR2221296.contigs.RAST.CDS.246

4. 2-dehydro-3-deoxygluconokinase (DDGLK), EC 2.7.1.178, 2.7.1.45
   2-Dehydro-3-deoxy-D-gluconate + ATP → 2-Dehydro-3-deoxy-D-gluconate 6-phosphate + ADP + H+  (cytoplasm)
   Genes: ERR2221296.contigs.RAST.CDS.1953

5. L-ribulose-phosphate 4-epimerase (RBP4E), EC 5.1.3.4
   L-Ribulose 5-phosphate ⇌ D-xylulose 5-phosphate(2-)  (cytoplasm)
   Genes: ERR2221296.contigs.RAST.CDS.249 or ERR2221296.contigs.RAST.CDS.1357

6. xylose isomerase (XYLI1), EC 5.3.1.5
   aldehydo-D-xylose ⇌ D-xylulose  (cytoplasm)
   Genes: ERR2221296.contigs.RAST.CDS.1580